# DNA replication - Abiotrophia defectiva
KEGG pathway adc03030
Organism: Abiotrophia defectiva (Prokaryotes > Bacteria > Bacilli > Abiotrophia)
Projected from a reference pathway through KEGG orthologs, so not all of it need apply to this organism.
Only part of this genome's gene assignments is listed here.
Class: Genetic Information Processing > Replication and repair

Genes
  ligA (FOC79_02165): NAD-dependent DNA ligase LigA [K01972; EC 6.5.1.2]
  dnaB (FOC79_04185): replicative DNA helicase [K02314; EC 5.6.2.3]
  dnaG (FOC79_08295): DNA primase [K02316; EC 2.7.7.101]
  polA (FOC79_06160): DNA polymerase I [K02335; EC 2.7.7.7]
  FOC79_08205: DNA polymerase III subunit alpha [K02337; EC 2.7.7.7]
  dnaN (FOC79_04100): DNA polymerase III subunit beta [K02338; EC 2.7.7.7]
  holA (FOC79_00585): DNA polymerase III subunit delta [K02340; EC 2.7.7.7]
  FOC79_03710: hypothetical protein [K02341; EC 2.7.7.7]
  dnaX (FOC79_03735): DNA polymerase III subunit gamma/tau [K02343; EC 2.7.7.7]
  FOC79_00715: ribonuclease HI family protein [K03469; EC 3.1.26.4]
  FOC79_09235: ribonuclease HII [K03470; EC 3.1.26.4]
  rnhC (FOC79_07865): ribonuclease HIII [K03471; EC 3.1.26.4]
  FOC79_08390: PolC-type DNA polymerase III [K03763; EC 2.7.7.7]
